Arginine and proline metabolism - Streptomyces fungicidicus
KEGG pathway sfug00330
Organism: Streptomyces fungicidicus (Prokaryotes > Bacteria > Actinomycetota > Streptomyces)
Derived from the reference map by orthology, which does not show that the pathway is active here.
Class: Metabolism > Amino acid metabolism

Proline metabolism (module M00972, complete in this genome)
1) L-Ornithine <=> L-Glutamate 5-semialdehyde. L-Ornithine + 2-Oxoglutarate <=> L-Glutamate 5-semialdehyde + L-Glutamate (R00667, EC 2.6.1.13). Catalysed by ornithine--oxo-acid transaminase: rocD (CNQ36_04760), CNQ36_31035.
2) L-Glutamate 5-semialdehyde <=> (S)-1-Pyrroline-5-carboxylate. L-Glutamate 5-semialdehyde <=> (S)-1-Pyrroline-5-carboxylate + H2O (R03314). Non-enzymatic.
3) (S)-1-Pyrroline-5-carboxylate <=> L-Proline. L-Proline + NAD+ <=> (S)-1-Pyrroline-5-carboxylate + NADH + H+ (R01248, EC 1.5.1.2). Catalysed by pyrroline-5-carboxylate reductase: proC (CNQ36_19710). Alternatively: L-Proline + NADP+ <=> (S)-1-Pyrroline-5-carboxylate + NADPH + H+ (R01251, EC 1.5.1.2). Catalysed by pyrroline-5-carboxylate reductase: proC.
4) L-Proline => (S)-1-Pyrroline-5-carboxylate. L-Proline + Quinone <=> (S)-1-Pyrroline-5-carboxylate + Hydroquinone (R01253, EC 1.5.5.2). Catalysed by proline dehydrogenase: CNQ36_27815.

Proline biosynthesis, glutamate => proline (module M00015, complete in this genome)
1) L-Glutamate => L-Glutamyl 5-phosphate. ATP + L-Glutamate <=> ADP + L-Glutamyl 5-phosphate (R00239, EC 2.7.2.11). Catalysed by glutamate 5-kinase: CNQ36_11755.
2) L-Glutamyl 5-phosphate => L-Glutamate 5-semialdehyde. L-Glutamate 5-semialdehyde + Orthophosphate + NADP+ <=> L-Glutamyl 5-phosphate + NADPH + H+ (R03313, EC 1.2.1.41). Catalysed by glutamate-5-semialdehyde dehydrogenase: CNQ36_11745.
3) L-Glutamate 5-semialdehyde <=> (S)-1-Pyrroline-5-carboxylate. L-Glutamate 5-semialdehyde <=> (S)-1-Pyrroline-5-carboxylate + H2O (R03314). Non-enzymatic.
4) (S)-1-Pyrroline-5-carboxylate <=> L-Proline. Reaction R01251 (proC), as in step 3 of module M00972.

Polyamine biosynthesis, arginine => ornithine => putrescine (module M00134, complete in this genome)
1) L-Arginine => L-Ornithine. L-Arginine + 2 H2O <=> L-Ornithine + CO2 + 2 Ammonia (R13308, EC 3.5.3.27). Catalysed by arginine dihydrolase: CNQ36_04755.
2) L-Ornithine => Putrescine. L-Ornithine <=> Putrescine + CO2 (R00670, EC 4.1.1.17). Catalysed by ornithine decarboxylase: CNQ36_30000.

Polyamine biosynthesis, arginine => agmatine => putrescine => spermidine (module M00133, partly present)
1) L-Arginine => Agmatine. L-Arginine <=> Agmatine + CO2 (R00566, EC 4.1.1.19). Catalysed by arginine decarboxylase: CNQ36_32130.
2) Agmatine => Putrescine. Reaction R01157. No gene is listed for this step.
3) New starting compound: S-Adenosyl-L-methionine => S-Adenosylmethioninamine. Reaction R00178. No gene is listed for this step.
4) S-Adenosylmethioninamine + Putrescine => Spermidine. S-Adenosylmethioninamine + Putrescine <=> 5'-Methylthioadenosine + Spermidine (R01920, EC 2.5.1.16). Catalysed by spermidine synthase: CNQ36_18605.

Further reactions
- N4-Acetylaminobutanal => 4-Acetamidobutanoate. N4-Acetylaminobutanal + NAD+ + H2O <=> 4-Acetamidobutanoate + NADH + H+ (R05050, EC 1.2.1.3). Catalysed by aldehyde dehydrogenase (NAD+): CNQ36_07215, CNQ36_19360, CNQ36_22155.
- L-Glutamate 5-semialdehyde => L-Glutamate. L-Glutamate 5-semialdehyde + NADP+ + H2O <=> L-Glutamate + NADPH + H+ (R13148, EC 1.2.1.88). Catalysed by 1-pyrroline-5-carboxylate dehydrogenase: pruA (CNQ36_27820).
- 4-Guanidinobutanamide => 4-Guanidinobutanoate. 4-Guanidinobutanamide + H2O <=> 4-Guanidinobutanoate + Ammonia (R03180, EC 3.5.1.4). Catalysed by amidase: CNQ36_18995, CNQ36_20600, CNQ36_23195.
- 4-Aminobutyraldehyde => 4-Aminobutanoate. 4-Aminobutyraldehyde + NADP+ + H2O <=> 4-Aminobutanoate + NADPH + H+ (R01986, EC 1.2.1.3). Catalysed by aldehyde dehydrogenase (NAD+): CNQ36_07215, CNQ36_19360, CNQ36_22155.
- 4-Aminobutyraldehyde => 4-Aminobutanoate. 4-Aminobutyraldehyde + NAD+ + H2O <=> 4-Aminobutanoate + NADH + H+ (R02549, EC 1.2.1.3). Catalysed by aldehyde dehydrogenase (NAD+): CNQ36_07215, CNQ36_19360, CNQ36_22155.
- Putrescine => N-Acetylputrescine. Acetyl-CoA + Putrescine <=> CoA + N-Acetylputrescine (R01154, EC 2.3.1.57). Catalysed by diamine N-acetyltransferase: CNQ36_15655.
- Creatinine <=> Creatine. Creatinine + H2O <=> Creatine (R01884, EC 3.5.2.10). Catalysed by creatinine amidohydrolase: CNQ36_30505.
- Creatinine => N-Methylhydantoin. Creatinine + H2O <=> N-Methylhydantoin + Ammonia (R02922, EC 3.5.4.21). Catalysed by cytosine/creatinine deaminase: CNQ36_20850; cytosine/creatinine deaminase: CNQ36_20115.
- L-Glutamate 5-semialdehyde => L-Glutamate. L-Glutamate 5-semialdehyde + NAD+ + H2O <=> L-Glutamate + NADH + H+ (R00245, EC 1.2.1.88). Catalysed by 1-pyrroline-5-carboxylate dehydrogenase: pruA.
- (S)-1-Pyrroline-5-carboxylate => L-Glutamate. (S)-1-Pyrroline-5-carboxylate + NAD+ + 2 H2O <=> L-Glutamate + NADH + H+ (R00707, EC 1.2.1.88). Catalysed by 1-pyrroline-5-carboxylate dehydrogenase: pruA.
- L-1-Pyrroline-3-hydroxy-5-carboxylate => Hydroxyproline. Hydroxyproline + NAD+ <=> L-1-Pyrroline-3-hydroxy-5-carboxylate + NADH + H+ (R03291, EC 1.5.1.2). Catalysed by pyrroline-5-carboxylate reductase: proC.
- L-1-Pyrroline-3-hydroxy-5-carboxylate => Hydroxyproline. Hydroxyproline + NADP+ <=> L-1-Pyrroline-3-hydroxy-5-carboxylate + NADPH + H+ (R03293, EC 1.5.1.2). Catalysed by pyrroline-5-carboxylate reductase: proC.
- L-4-Hydroxyglutamate semialdehyde => L-erythro-4-Hydroxyglutamate. L-erythro-4-Hydroxyglutamate + NADH + H+ <=> L-4-Hydroxyglutamate semialdehyde + NAD+ + H2O (R05051, EC 1.2.1.88). Catalysed by 1-pyrroline-5-carboxylate dehydrogenase: pruA.
- L-erythro-4-Hydroxyglutamate => (4R)-4-Hydroxy-2-oxoglutarate. L-erythro-4-Hydroxyglutamate + 2-Oxoglutarate <=> (4R)-4-Hydroxy-2-oxoglutarate + L-Glutamate (R05052, EC 2.6.1.1). Catalysed by aspartate aminotransferase: CNQ36_20890.
- L-1-Pyrroline-3-hydroxy-5-carboxylate => L-erythro-4-Hydroxyglutamate. L-1-Pyrroline-3-hydroxy-5-carboxylate + NAD+ + 2 H2O <=> L-erythro-4-Hydroxyglutamate + NADH + H+ (R04444, EC 1.2.1.88). Catalysed by 1-pyrroline-5-carboxylate dehydrogenase: pruA.
- L-1-Pyrroline-3-hydroxy-5-carboxylate => L-erythro-4-Hydroxyglutamate. L-1-Pyrroline-3-hydroxy-5-carboxylate + NADP+ + 2 H2O <=> L-erythro-4-Hydroxyglutamate + NADPH + H+ (R04445, EC 1.2.1.88). Catalysed by 1-pyrroline-5-carboxylate dehydrogenase: pruA.
- L-Proline <=> D-Proline (R01255, EC 5.1.1.4). Catalysed by proline racemase: CNQ36_31440.
- D-Proline => 1-Pyrroline-2-carboxylate. D-Proline + Oxygen <=> 1-Pyrroline-2-carboxylate + Hydrogen peroxide (R02894, EC 1.4.3.3). Catalysed by D-amino-acid oxidase: CNQ36_30900.
- Peptide => L-Proline. Peptide + H2O <=> L-Proline + Peptide (R00135, EC 3.4.11.5). Catalysed by proline iminopeptidase: pip (CNQ36_08775).

Other genes on the map
- speB (CNQ36_12575): agmatinase [K25365; EC 3.5.3.7, 3.5.3.10]

Compounds on the reference map, across all species
Peptide; S-Adenosyl-L-methionine; Pyruvate; L-Glutamate; Glyoxylate; L-Arginine; L-Ornithine; Urea; Putrescine; L-Proline; Agmatine; Sarcosine; p-Coumaroyl-CoA; Creatine; Spermidine; 4-Aminobutanoate; Feruloyl-CoA; 5-Aminopentanoate; N-Carbamoylputrescine; L-Aspartate 4-semialdehyde; Nitric oxide; 4-Aminobutyraldehyde; Guanidinoacetate; Spermine; D-Proline; Creatinine; Homocarnosine; 1,3-Diaminopropane; 4-Guanidinobutanoate; N-Carbamoylsarcosine; 5-Amino-2-oxopentanoic acid; S-Adenosylmethioninamine; Hydroxyproline; L-Glutamate 5-semialdehyde; N-Acetyl-L-glutamate 5-semialdehyde; Nopaline; Phosphocreatine; N-Methylhydantoin; 4-Guanidinobutanal; N-Acetylputrescine; 4-Acetamidobutanoate; 4-Guanidinobutanamide; Phosphoguanidinoacetate; L-Glutamyl 5-phosphate; N2-Succinyl-L-arginine; Norspermidine; N2-Succinyl-L-ornithine; 1-Pyrroline-2-carboxylate; 5-Guanidino-2-oxopentanoate; (S)-1-Pyrroline-5-carboxylate; Octopine; L-1-Pyrroline-3-hydroxy-5-carboxylate; trans-3-Hydroxy-L-proline; N-Succinyl-L-glutamate; N-Succinyl-L-glutamate 5-semialdehyde; N(omega)-Hydroxyarginine; N4-Acetylaminobutanal; L-4-Hydroxyglutamate semialdehyde; L-Arginine phosphate; (4R)-4-Hydroxy-2-oxoglutarate; L-erythro-4-Hydroxyglutamate; Feruloylputrescine; gamma-L-Glutamylputrescine; gamma-Glutamyl-gamma-aminobutyraldehyde; 4-(L-gamma-Glutamylamino)butanoate; Carboxyspermidine; Carboxynorspermidine; p-Coumaroylputrescine; cis-3-Hydroxy-L-proline; N1-(3-Aminopropyl)agmatine; N1-[(S)-3-amino-3-carboxypropyl]agmatine

Modules complete in this genome
- Polyamine biosynthesis, arginine => ornithine => putrescine (M00134)
- Proline biosynthesis, glutamate => proline (M00015)
- Proline degradation, proline => glutamate (M00970)
- Proline metabolism (M00972)

Related pathways
- Citrate cycle (TCA cycle); Arginine biosynthesis; Alanine, aspartate and glutamate metabolism; Glycine, serine and threonine metabolism; Cysteine and methionine metabolism; Lysine degradation; beta-Alanine metabolism; D-Amino acid metabolism; Glutathione metabolism; Glyoxylate and dicarboxylate metabolism; Butanoate metabolism; Pantothenate and CoA biosynthesis
